Organism: Caballeronia ptereochthonis. Proteins placed by automatic annotation (unreviewed entries).

Sub-pathway: isopentenyl diphosphate from 1-deoxy-D-xylulose 5-phosphate
Step 1 of 6: 1-deoxy-D-xylulose-5-phosphate reductoisomerase (EC 1.1.1.267). Genes: dxr (AWB83_01467, A0A158A860)
  2-C-methyl-D-erythritol 4-phosphate + NADP(+) = 1-deoxy-D-xylulose 5-phosphate + NADPH + H(+) [RHEA:13717]
Step 2 of 6: 2-C-methyl-D-erythritol 4-phosphate cytidylyltransferase (EC 2.7.7.60). Genes: ispD (AWB83_01665, A0A158ADF1)
  2-C-methyl-D-erythritol 4-phosphate + CTP + H(+) = 4-CDP-2-C-methyl-D-erythritol + diphosphate [RHEA:13429]
Step 3 of 6: 4-(cytidine 5'-diphospho)-2-C-methyl-D-erythritol kinase (EC 2.7.1.148). Genes: ispE (AWB83_04479, A0A158CM52)
  4-CDP-2-C-methyl-D-erythritol + ATP = 4-CDP-2-C-methyl-D-erythritol 2-phosphate + ADP + H(+) [RHEA:18437]
Step 4 of 6: 2-C-methyl-D-erythritol 2,4-cyclodiphosphate synthase (EC 4.6.1.12). Genes: ispF (AWB83_01664, A0A158ACN1)
  4-CDP-2-C-methyl-D-erythritol 2-phosphate = 2-C-methyl-D-erythritol 2,4-cyclic diphosphate + CMP [RHEA:23864]
Step 5 of 6: (E)-4-hydroxy-3-methylbut-2-enyl-diphosphate synthase (flavodoxin) (EC 1.17.7.3). Genes: ispG (AWB83_04743, A0A158CYN2)
  (2E)-4-hydroxy-3-methylbut-2-enyl diphosphate + oxidized [flavodoxin] + H2O + 2 H(+) = 2-C-methyl-D-erythritol 2,4-cyclic diphosphate + reduced [flavodoxin] [RHEA:43604]
Step 6 of 6: 4-hydroxy-3-methylbut-2-enyl diphosphate reductase (EC 1.17.7.4). Genes: ispH (AWB83_05112, A0A158D6Q7)
  isopentenyl diphosphate + 2 oxidized [2Fe-2S]-[ferredoxin] + H2O = (2E)-4-hydroxy-3-methylbut-2-enyl diphosphate + 2 reduced [2Fe-2S]-[ferredoxin] + 2 H(+) [RHEA:24488]
  dimethylallyl diphosphate + 2 oxidized [2Fe-2S]-[ferredoxin] + H2O = (2E)-4-hydroxy-3-methylbut-2-enyl diphosphate + 2 reduced [2Fe-2S]-[ferredoxin] + 2 H(+) [RHEA:24825]
Step 6 of 6: 4-hydroxy-3-methylbut-2-enyl diphosphate reductase (EC 1.17.7.4). Genes: ispH (AWB83_04384, A0A158CIV8)
  dimethylallyl diphosphate + 2 oxidized [2Fe-2S]-[ferredoxin] + H2O = (2E)-4-hydroxy-3-methylbut-2-enyl diphosphate + 2 reduced [2Fe-2S]-[ferredoxin] + 2 H(+) [RHEA:24825]
  isopentenyl diphosphate + 2 oxidized [2Fe-2S]-[ferredoxin] + H2O = (2E)-4-hydroxy-3-methylbut-2-enyl diphosphate + 2 reduced [2Fe-2S]-[ferredoxin] + 2 H(+) [RHEA:24488]

Pathway: isopentenyl diphosphate biosynthesis via DXP pathway (isoprenoid biosynthesis) in Caballeronia ptereochthonis.
